One subsystem of EMBL GEMs Micromonospora narathiwatensis DSM 45248, a genome-scale metabolic model of Micromonospora narathiwatensis DSM 45248: 4 reactions and 6 genes.
The model file names no subsystems; reactions are grouped by the subsystem or pathway that their identifiers have in BiGG, VMH, KEGG or MetaCyc, so a group may be only a fragment of its pathway.

- L-Alanine + H2O + Nicotinamide adenine dinucleotide => H+ + Nicotinamide adenine dinucleotide - reduced + Ammonium + Pyruvate in the cytosol. L-alanine dehydrogenase (EC 1.4.1.1), encoded by WP_091191839.1.
- Glyceraldehyde 3-phosphate + L-Glutamine + Alpha-D-Ribose 5-phosphate => L-Glutamate + H+ + 3 H2O + Phosphate + Pyridoxal 5'-phosphate in the cytosol. Pyridoxal-5-phosphate synthase, encoded by WP_091191595.1 and WP_091191598.1.
- N2-Acetyl-L-ornithine + L-Glutamate <=> N-Acetyl-L-glutamate + Ornithine in the cytosol. Ornithine transacetylase (EC 2.3.1.35), encoded by WP_091191781.1 or WP_091201079.1.
- L-Glutamate 5-semialdehyde + H2O + Nicotinamide adenine dinucleotide => L-Glutamate + 2 H+ + Nicotinamide adenine dinucleotide - reduced in the cytosol. PUTA3 (EC 1.2.1.88), encoded by WP_091198740.1.

Subsystem: Amino Acid Metabolism